Organism: Nocardia nova. Proteins placed by automatic annotation (unreviewed entries).

Sub-pathway: spermidine from putrescine
Step 1 of 1: spermidine synthase (EC 2.5.1.16). Genes: speD (C5F51_29040, A0A2S5ZYG1)
  S-adenosyl 3-(methylsulfanyl)propylamine + putrescine = S-methyl-5'-thioadenosine + spermidine + H(+) [RHEA:12721]

Pathway: spermidine biosynthesis (amine and polyamine biosynthesis) in Nocardia nova.
